MapMan bin: Photosynthesis > photophosphorylation > photosystem II > PS-II complex > oxygen-evolving center (OEC) extrinsic components
Species: Daucus carota
Database: MapMan bin assignment (PLAZA 5.0)
Identifier: 1.1.1.2.2
Parent bin: Photosynthesis > photophosphorylation > photosystem II > PS-II complex
Child terms with annotated genes: Photosynthesis > photophosphorylation > photosystem II > PS-II complex > oxygen-evolving center (OEC) extrinsic components > component OEC33/PsbO (3); Photosynthesis > photophosphorylation > photosystem II > PS-II complex > oxygen-evolving center (OEC) extrinsic components > component OEC23/PsbP (2); Photosynthesis > photophosphorylation > photosystem II > PS-II complex > oxygen-evolving center (OEC) extrinsic components > component OEC16/PsbQ (3)

Photosynthesis > photophosphorylation > photosystem II > PS-II complex > oxygen-evolving center (OEC) extrinsic components > component OEC33/PsbO (3):
- DCAR_010948
- DCAR_021429
- DCAR_025668

Photosynthesis > photophosphorylation > photosystem II > PS-II complex > oxygen-evolving center (OEC) extrinsic components > component OEC23/PsbP (2):
- DCAR_009820
- DCAR_023039

Photosynthesis > photophosphorylation > photosystem II > PS-II complex > oxygen-evolving center (OEC) extrinsic components > component OEC16/PsbQ (3):
- DCAR_004174
- DCAR_028152
- DCAR_024925
